Organism: Anser cygnoides. Proteins placed by automatic annotation (unreviewed entries).

Member: aminocarboxymuconate-semialdehyde decarboxylase (EC 4.1.1.45). Genes: ACMSD (A0A8B9DIC2)
  (2Z,4Z)-2-amino-3-carboxymuconate 6-semialdehyde + H(+) = 2-aminomuconate 6-semialdehyde + CO2 [RHEA:16557]

Pathway: quinolate metabolism (secondary metabolite metabolism) in Anser cygnoides.
